Phenylalanine metabolism - Qipengyuania flava
KEGG pathway efv00360
Organism: Qipengyuania flava (Prokaryotes > Bacteria > Alphaproteobacteria > Qipengyuania)
Genes are placed on KEGG's reference pathway by orthology. The organism may not use every step.
Class: Metabolism > Amino acid metabolism

[Reactions]
trans-Cinnamate => cis-3-(3-Carboxyethenyl)-3,5-cyclohexadiene-1,2-diol. trans-Cinnamate + Oxygen + NADH + H+ <=> cis-3-(3-Carboxyethenyl)-3,5-cyclohexadiene-1,2-diol + NAD+ (R06783, EC 1.14.12.19). Catalysed by 3-phenylpropionate/trans-cinnamate dioxygenase ferredoxin reductase component: CHH26_00525.
2-Hydroxy-2,4-pentadienoate => 4-Hydroxy-2-oxopentanoate. 2-Hydroxy-2,4-pentadienoate + H2O <=> 4-Hydroxy-2-oxopentanoate (R02601, EC 4.2.1.80). Catalysed by 2-keto-4-pentenoate hydratase: CHH26_04225.
2-(1,2-Epoxy-1,2-dihydrophenyl)acetyl-CoA <=> 2-Oxepin-2(3H)-ylideneacetyl-CoA (R09837, EC 5.3.3.18). Catalysed by 2-(1,2-epoxy-1,2-dihydrophenyl)acetyl-CoA isomerase: CHH26_09715.
3-Oxo-5,6-dehydrosuberyl-CoA => 5-Carboxy-2-pentenoyl-CoA. 3-Oxo-5,6-dehydrosuberyl-CoA + CoA <=> 5-Carboxy-2-pentenoyl-CoA + Acetyl-CoA (R09839, EC 2.3.1.223). Catalysed by 2-(1,2-epoxy-1,2-dihydrophenyl)acetyl-CoA isomerase: CHH26_09715.
5-Carboxy-2-pentenoyl-CoA => (3S)-3-Hydroxyadipyl-CoA. 5-Carboxy-2-pentenoyl-CoA + H2O <=> (3S)-3-Hydroxyadipyl-CoA (R06942, EC 4.2.1.17). Catalysed by enoyl-CoA hydratase: CHH26_13630.
(3S)-3-Hydroxyadipyl-CoA => 3-Oxoadipyl-CoA. (3S)-3-Hydroxyadipyl-CoA + NAD+ <=> 3-Oxoadipyl-CoA + NADH + H+ (R06941, EC 1.1.1.157). Catalysed by 3-hydroxybutyryl-CoA dehydrogenase: CHH26_02235.
Phenylpropanoate => cis-3-(Carboxy-ethyl)-3,5-cyclo-hexadiene-1,2-diol. Phenylpropanoate + Oxygen + NADH + H+ <=> cis-3-(Carboxy-ethyl)-3,5-cyclo-hexadiene-1,2-diol + NAD+ (R06782, EC 1.14.12.19). Catalysed by 3-phenylpropionate/trans-cinnamate dioxygenase ferredoxin reductase component: CHH26_00525.
Phenylacetyl-CoA => Phenylacetic acid. Phenylacetyl-CoA + H2O <=> Phenylacetic acid + CoA (R09840, EC 3.1.2.-). Catalysed by acyl-CoA thioesterase: CHH26_08930.
Phenylpyruvate <=> L-Phenylalanine. L-Phenylalanine + 2-Oxoglutarate <=> Phenylpyruvate + L-Glutamate (R00694, EC 2.6.1.57, 2.6.1.9). Catalysed by histidinol-phosphate aminotransferase: CHH26_15130; aromatic-amino-acid transaminase: CHH26_04315.
Phenylpyruvate => 2-Hydroxyphenylacetate. Phenylpyruvate + Oxygen <=> 2-Hydroxyphenylacetate + CO2 (R01372, EC 1.13.11.27). Catalysed by 4-hydroxyphenylpyruvate dioxygenase: hppD (CHH26_08075).
2-Phenylacetamide => Phenylacetic acid. 2-Phenylacetamide + H2O <=> Phenylacetic acid + Ammonia (R02540, EC 3.5.1.4). Catalysed by amidase: CHH26_06440.
L-Phenylalanine => 2-Phenylacetamide. L-Phenylalanine + Oxygen <=> 2-Phenylacetamide + CO2 (R00698, EC 1.11.1.21). Catalysed by catalase-peroxidase: katG (CHH26_15015).
L-Phenylalanine => L-Tyrosine. Tetrahydrobiopterin + L-Phenylalanine + Oxygen <=> Dihydrobiopterin + L-Tyrosine + H2O (R01795, EC 1.14.16.1). Catalysed by phenylalanine-4-hydroxylase: CHH26_00255.

[Compounds on the reference map, across all species]
Pyruvate; Acetyl-CoA; Succinate; L-Phenylalanine; L-Tyrosine; Acetaldehyde; Succinyl-CoA; Fumarate; Phenylpyruvate; trans-Cinnamate; Benzoyl-CoA; Phenylacetyl-CoA; 2-Hydroxy-2,4-pentadienoate; Phenylacetaldehyde; 4-Hydroxyphenylacetate; 3-(2-Hydroxyphenyl)propanoate; trans-2-Hydroxycinnamate; alpha-Oxo-benzeneacetic acid; 3-Oxoadipyl-CoA; D-Phenylalanine; 2-Phenylacetamide; 2-Hydroxy-3-phenylpropenoate; N-Acetyl-L-phenylalanine; 4-Hydroxy-2-oxopentanoate; 3-(2,3-Dihydroxyphenyl)propanoate; Phenylacetylglutamine; 2-Hydroxy-6-oxonona-2,4-diene-1,9-dioate; Phenethylamine; 3-Hydroxyphenylacetate; Phenylacetylglycine; Phenyllactate; Phenylpropanoate; 2-Hydroxyphenylacetate; Phenylethyl alcohol; 2,6-Dihydroxyphenylacetate; Phenylacetic acid; 3-(3-Hydroxyphenyl)propanoic acid; cis-3-(Carboxy-ethyl)-3,5-cyclo-hexadiene-1,2-diol; trans-3-Hydroxycinnamate; cis-3-(3-Carboxyethenyl)-3,5-cyclohexadiene-1,2-diol; trans-2,3-Dihydroxycinnamate; 2-Hydroxy-6-ketononatrienedioate; 5-Carboxy-2-pentenoyl-CoA; (3S)-3-Hydroxyadipyl-CoA; Phenylglyoxylyl-CoA; 3-Oxo-5,6-dehydrosuberyl-CoA; 3-Oxo-5,6-dehydrosuberyl-CoA semialdehyde; 2-Oxepin-2(3H)-ylideneacetyl-CoA; 2-(1,2-Epoxy-1,2-dihydrophenyl)acetyl-CoA

[Related pathways]
Glycolysis / Gluconeogenesis; Citrate cycle (TCA cycle); Tyrosine metabolism; Benzoate degradation; Phenylalanine, tyrosine and tryptophan biosynthesis; Styrene degradation
